Tricarboxylic acid cycle in Nocardia amikacinitolerans

Class: Carbohydrate metabolism. Proteins placed by automatic annotation (unreviewed entries).

Sub-pathway: succinyl-CoA from 2-oxoglutarate (dehydrogenase route)
Step 1 of 1: dihydrolipoyllysine-residue succinyltransferase (EC 2.3.1.61); oxoglutarate dehydrogenase (succinyl-transferring) (EC 1.2.4.2). Genes: SAMN04244553_2265 (A0A285L896)
  N(6)-[(R)-dihydrolipoyl]-L-lysyl-[protein] + succinyl-CoA = N(6)-[(R)-S(8)-succinyldihydrolipoyl]-L-lysyl-[protein] + CoA [RHEA:15213]
  N(6)-[(R)-lipoyl]-L-lysyl-[protein] + 2-oxoglutarate + H(+) = N(6)-[(R)-S(8)-succinyldihydrolipoyl]-L-lysyl-[protein] + CO2 [RHEA:12188]

Sub-pathway: succinate from succinyl-CoA (ligase route)
Step 1 of 1: succinate--CoA ligase (ADP-forming) (EC 6.2.1.5); succinate--CoA ligase (GDP-forming) (EC 6.2.1.4). Genes: sucC (SAMN04244553_2633, A0A285L7W2), sucD (SAMN04244553_2632, A0A285L862)
  succinate + ATP + CoA = succinyl-CoA + ADP + phosphate [RHEA:17661]
  GTP + succinate + CoA = succinyl-CoA + GDP + phosphate [RHEA:22120]

Sub-pathway: fumarate from succinate (eukaryal route)
Step 1 of 1: succinate dehydrogenase (EC 1.3.5.1). Genes: SAMN04244553_5063 (A0A285LXN6)
  a quinone + succinate = fumarate + a quinol [RHEA:40523]

Sub-pathway: (S)-malate from fumarate
Step 1 of 1: fumarate hydratase (EC 4.2.1.2). Genes: fumC (SAMN04244553_2412, A0A285L7B0)
  (S)-malate = fumarate + H2O [RHEA:12460]

Sub-pathway: oxaloacetate from (S)-malate (quinone route)
Step 1 of 1: malate dehydrogenase (quinone) (EC 1.1.5.4). Genes: mqo (SAMN04244553_5642, A0A285LUS5)
  (S)-malate + a quinone = a quinol + oxaloacetate [RHEA:46012]

Sub-pathway: isocitrate from oxaloacetate
Step 1 of 2: citrate synthase (unknown stereospecificity) (EC 2.3.3.16); citrate (Si)-synthase (EC 2.3.3.1). Genes: SAMN04244553_1091 (A0A285KYS5), SAMN04244553_4745 (A0A285LS91), SAMN04244553_5487 (A0A285LUC2)
  oxaloacetate + acetyl-CoA + H2O = citrate + CoA + H(+) [RHEA:16845]
Step 2 of 2: aconitate hydratase (EC 4.2.1.3); 2-methylisocitrate dehydratase (EC 4.2.1.99). Genes: SAMN04244553_1743 (A0A285L4J5)
  citrate = D-threo-isocitrate [RHEA:10336]
  (2S,3R)-3-hydroxybutane-1,2,3-tricarboxylate = 2-methyl-cis-aconitate + H2O [RHEA:17941]
